KBase model GCF_000025505.1: Nicotinate and nicotinamide metabolism
Organism: Ferroglobus placidus DSM 10642
10 reactions and 9 genes.
The model file names no subsystems; reactions are grouped by the subsystem or pathway that their identifiers have in BiGG, VMH, KEGG or MetaCyc, so a group may be only a fragment of its pathway.

- NAD + L-Aspartate → NADH + 2 H+ + Iminoaspartate in the cytosol. L-aspartate:NAD+ oxidoreductase (deaminating) (EC 1.4.1.21), encoded by nadX [FERP_RS00850]. KEGG R07410.
- Glycerone-phosphate + Iminoaspartate → 2 H2O + Phosphate + Quinolinate in the cytosol. glycerone phosphate:iminosuccinate alkyltransferase (cyclizing) (EC 2.5.1.72), encoded by nadA [FERP_RS00845]. KEGG R04292.
- H+ + PRPP + Quinolinate → CO2 + PPi + Nicotinate ribonucleotide in the cytosol. Nicotinate-nucleotide:pyrophosphate phosphoribosyltransferase (carboxylating) (EC 2.4.2.19), encoded by nadC [FERP_RS00840]. KEGG R03348.
- PPi + Nicotinate ribonucleotide ⇌ PRPP + Niacin in the cytosol. Nicotinate D-ribonucleotide:diphosphate phosphoribosyltransferase (EC 2.4.2.11), encoded by FERP_RS07570. KEGG R01724.
- ATP + Nicotinate ribonucleotide → PPi + Deamido-NAD in the cytosol. ATP:nicotinamide-nucleotide adenylyltransferase (EC 2.7.7.1, 2.7.7.18), no gene assigned. KEGG R03005.
- ATP + NH3 + Deamido-NAD → NAD + PPi + AMP + 2 H+ in the cytosol. deamido-NAD+:ammonia ligase (AMP-forming) (EC 6.3.1.5, 6.3.5.1), encoded by FERP_RS03610. KEGG R00189.
- H2O + Nicotinamide → NH3 + Niacin in the cytosol. Nicotinamide amidohydrolase (EC 3.5.1.19, 3.5.1.4), encoded by FERP_RS10545. KEGG R01268.
- ATP + Nicotinamide ribonucleotide ⇌ NAD + PPi in the cytosol. ATP:nicotinamide-nucleotide adenylyltransferase (EC 2.7.7.1, 2.7.7.18), encoded by FERP_RS10125. KEGG R00137.
- NADP + L-Aspartate → NADPH + 2 H+ + Iminoaspartate in the cytosol. L-aspartate:NADP+ oxidoreductase (deaminating) (EC 1.4.1.21), encoded by nadX [FERP_RS00850]. KEGG R07407.
- ATP + NAD ⇌ NADP + ADP + H+ in the cytosol. ATP:NAD+ 2'-phosphotransferase (EC 2.7.1.23), encoded by FERP_RS04485 and FERP_RS04490. KEGG R00104.

Genes: nadA, nadX, nadC, FERP_RS10545, FERP_RS10125, FERP_RS07570, FERP_RS04485, FERP_RS04490, FERP_RS03610